Organism: Legionella geestiana. Proteins placed by automatic annotation (unreviewed entries).

Sub-pathway: isocitrate from oxaloacetate
Step 1 of 2: citrate synthase (unknown stereospecificity) (EC 2.3.3.16); citrate (Si)-synthase (EC 2.3.3.1). Genes: gltA (Lgee_2092, A0A0W0TND2)
  oxaloacetate + acetyl-CoA + H2O = citrate + CoA + H(+) [RHEA:16845]
Step 1 of 2: citrate synthase (unknown stereospecificity) (EC 2.3.3.16); citrate (Si)-synthase (EC 2.3.3.1); 2-methylcitrate synthase (EC 2.3.3.5). Genes: prpC (Lgee_1803, A0A0W0TPN2)
  oxaloacetate + acetyl-CoA + H2O = citrate + CoA + H(+) [RHEA:16845]
  propanoyl-CoA + oxaloacetate + H2O = (2S,3S)-2-methylcitrate + CoA + H(+) [RHEA:23780]
Step 2 of 2: aconitate hydratase (EC 4.2.1.3); 2-methylisocitrate dehydratase (EC 4.2.1.99). Genes: acnA (Lgee_1708, A0A0W0TP68)
  citrate = D-threo-isocitrate [RHEA:10336]
  (2S,3R)-3-hydroxybutane-1,2,3-tricarboxylate = 2-methyl-cis-aconitate + H2O [RHEA:17941]

Sub-pathway: succinate from succinyl-CoA (ligase route)
Step 1 of 1: succinate--CoA ligase (ADP-forming) (EC 6.2.1.5); succinate--CoA ligase (GDP-forming) (EC 6.2.1.4). Genes: sucC (Lgee_0695, A0A0W0U2K7), sucD (Lgee_0696, A0A0W0U3M6)
  succinate + ATP + CoA = succinyl-CoA + ADP + phosphate [RHEA:17661]
  GTP + succinate + CoA = succinyl-CoA + GDP + phosphate [RHEA:22120]

Sub-pathway: fumarate from succinate (eukaryal route)
Step 1 of 1: succinate dehydrogenase (EC 1.3.5.1). Genes: sdhA (Lgee_0691, A0A0W0U3N5)
  a quinone + succinate = fumarate + a quinol [RHEA:40523]

Sub-pathway: (S)-malate from fumarate
Step 1 of 1: fumarate hydratase (EC 4.2.1.2). Genes: fumC (Lgee_1890, A0A0W0TNV2)
  (S)-malate = fumarate + H2O [RHEA:12460]

Not placed at a step:
Other members. Genes: sdhD (Lgee_0690, A0A0W0U4E0)

Pathway: tricarboxylic acid cycle (carbohydrate metabolism) in Legionella geestiana.
